Exchange and demand reactions in Candidatus Babela massiliensis
Subsystem of KBase model GCF_000513475.1, a genome-scale metabolic model of Candidatus Babela massiliensis. It holds 37 reactions.

Boundary reactions, extracellular space, leaves the system: CO2; Deoxyuridine; Deoxycytidine; N2; Hg2+; Cytidine; Deoxyadenosine; D-mannose-6-phosphate; Adenosine; Deoxyinosine; Deoxyguanosine; Uridine; Thymidine; Spermidine; Cd2+; Inosine; Putrescine; Pb; L-Proline.

Boundary reactions, extracellular space, both ways: Co2+; Mg; Zn2+; Cl-; Mn2+; fe3; D-Glucose; NH3; Na+; Phosphate; Ca2+; K+; O2; H+; H2O; Cu2+; Sulfate.

Boundary reactions, cytosol, leaves the system: Biomass.